9541 (GEMsforTrophicLevels): Fatty acid biosynthesis (unsaturated)
Organism: Macaca fascicularis
32 reactions and 12 genes.

- H+ + malonyl-CoA + oleoyl-CoA => 3-oxo-11-cis-eicosenoyl-CoA + CO2 + CoA in the cytosol. HMR_2305 (EC 2.3.1.199), encoded by ELOVL4 or ELOVL3 or ELOVL7 or ELOVL2 or ELOVL6. PMID 10970790.
- 3-oxo-11-cis-eicosenoyl-CoA + H+ + NADPH => 3(S)-hydroxy-11-cis-eicosenoyl-CoA + NADP+ in the cytosol. HMR_2307 (EC 1.1.1.330), encoded by HSD17B12. PMID 10970790.
- 3(S)-hydroxy-11-cis-eicosenoyl-CoA => H2O + trans,cis-2,11-eicosadienoyl-CoA in the cytosol. HMR_2309 (EC 4.2.1.134), encoded by HACD3 or HIGD2A or HACD2 or HACD1 or HACD4. PMID 10970790.
- H+ + NADPH + trans,cis-2,11-eicosadienoyl-CoA => (11Z)-eicosenoyl-CoA + NADP+ in the cytosol. HMR_2311 (EC 1.3.1.93), encoded by TECRL. PMID 10970790.
- (11Z)-eicosenoyl-CoA + H+ + malonyl-CoA => 3-oxo-13cis-docosenoyl-CoA + CO2 + CoA in the cytosol. HMR_2315 (EC 2.3.1.199), encoded by ELOVL4 or ELOVL3 or ELOVL7 or ELOVL2 or ELOVL6. PMID 10970790.
- 3-oxo-13cis-docosenoyl-CoA + H+ + NADPH => 3(S)-hydroxy-13-cis-docosenoyl-CoA + NADP+ in the cytosol. HMR_2317 (EC 1.1.1.330), encoded by HSD17B12. PMID 10970790.
- 3(S)-hydroxy-13-cis-docosenoyl-CoA => H2O + trans,cis-2,13-docosadienoyl-CoA in the cytosol. HMR_2319 (EC 4.2.1.134), encoded by HACD3 or HIGD2A or HACD2 or HACD1 or HACD4. PMID 10970790.
- H+ + NADPH + trans,cis-2,13-docosadienoyl-CoA => (13Z)-docosenoyl-CoA + NADP+ in the cytosol. HMR_2321 (EC 1.3.1.93), encoded by TECRL. PMID 10970790.
- (13Z)-docosenoyl-CoA + H+ + malonyl-CoA => 3-oxo-cis-15-tetracosaenoyl-CoA + CO2 + CoA in the cytosol. HMR_2324 (EC 2.3.1.199), encoded by ELOVL4 or ELOVL3 or ELOVL7 or ELOVL2 or ELOVL6. PMID 10970790.
- 3-oxo-cis-15-tetracosaenoyl-CoA + H+ + NADPH => 3(S)-hydroxy-cis-15-tetracosaenoyl-CoA + NADP+ in the cytosol. HMR_2326 (EC 1.1.1.330), encoded by HSD17B12. PMID 10970790.
- 3(S)-hydroxy-cis-15-tetracosaenoyl-CoA => H2O + trans,cis-2,15-tetracosadienoyl-CoA in the cytosol. HMR_2328 (EC 4.2.1.134), encoded by HACD3 or HIGD2A or HACD2 or HACD1 or HACD4. PMID 10970790.
- H+ + NADPH + trans,cis-2,15-tetracosadienoyl-CoA => (15Z)-tetracosenoyl-CoA + NADP+ in the cytosol. HMR_2330 (EC 1.3.1.93), encoded by TECRL. PMID 10970790.
- (15Z)-tetracosenoyl-CoA + H+ + malonyl-CoA => 3-oxo-hexacosenoyl-CoA + CO2 + CoA in the cytosol. Very-Long-Chain 3-Oxoacyl Coenzyme A Synthase (EC 2.3.1.199), encoded by ELOVL4 or ELOVL3 or ELOVL7 or ELOVL2 or ELOVL6. PMID 10970790.
- 3-oxo-hexacosenoyl-CoA + H+ + NADPH => 3(S)-hydroxy-hexacosenoyl-CoA + NADP+ in the cytosol. Very-Long-Chain 3-Oxoacyl Coenzyme A Reductase (EC 1.1.1.330), encoded by HSD17B12. PMID 10970790.
- 3(S)-hydroxy-hexacosenoyl-CoA => H2O + trans,cis-2,17-hexacosadienoyl-CoA in the cytosol. Very-Long-Chain (3R)-3-Hydroxyacyl Coenzyme A Dehydratase (EC 4.2.1.134), encoded by HACD3 or HIGD2A or HACD2 or HACD1 or HACD4. PMID 10970790.
- H+ + NADPH + trans,cis-2,17-hexacosadienoyl-CoA => hexacosenoyl-CoA + NADP+ in the cytosol. Very-Long-Chain Enoyl Coenzyme A Reductase (EC 1.3.1.93), encoded by TECRL. PMID 10970790.
- cis-vaccenoyl-CoA + H+ + malonyl-CoA => 3-oxo-13-cis-eicosenoyl-CoA + CO2 + CoA in the cytosol. Very-Long-Chain 3-Oxoacyl Coenzyme A Synthase (EC 2.3.1.199), encoded by ELOVL4 or ELOVL3 or ELOVL7 or ELOVL2 or ELOVL6. PMID 10970790.
- 3-oxo-13-cis-eicosenoyl-CoA + H+ + NADPH => 3(S)-hydroxy-13-cis-eicosenoyl-CoA + NADP+ in the cytosol. Very-Long-Chain 3-Oxoacyl Coenzyme A Reductase (EC 1.1.1.330), encoded by HSD17B12. PMID 10970790.
- 3(S)-hydroxy-13-cis-eicosenoyl-CoA => H2O + trans,cis-2,13-eicosadienoyl-CoA in the cytosol. Very-Long-Chain (3R)-3-Hydroxyacyl Coenzyme A Dehydratase (EC 4.2.1.134), encoded by HACD3 or HIGD2A or HACD2 or HACD1 or HACD4. PMID 10970790.
- H+ + NADPH + trans,cis-2,13-eicosadienoyl-CoA => (13Z)-eicosenoyl-CoA + NADP+ in the cytosol. Very-Long-Chain Enoyl Coenzyme A Reductase (EC 1.3.1.93), encoded by TECRL. PMID 10970790.
- (7Z)-octadecenoyl-CoA + H+ + malonyl-CoA => 3-oxo-9-cis-eicosenoyl-CoA + CO2 + CoA in the cytosol. Very-Long-Chain 3-Oxoacyl Coenzyme A Synthase (EC 2.3.1.199), encoded by ELOVL4 or ELOVL3 or ELOVL7 or ELOVL2 or ELOVL6. PMID 10970790.
- 3-oxo-9-cis-eicosenoyl-CoA + H+ + NADPH => 3(S)-hydroxy-9-cis-eicosenoyl-CoA + NADP+ in the cytosol. Very-Long-Chain 3-Oxoacyl Coenzyme A Reductase (EC 1.1.1.330), encoded by HSD17B12. PMID 10970790.
- 3(S)-hydroxy-9-cis-eicosenoyl-CoA => H2O + trans,cis-2,9-eicosadienoyl-CoA in the cytosol. Very-Long-Chain (3R)-3-Hydroxyacyl Coenzyme A Dehydratase (EC 4.2.1.134), encoded by HACD3 or HIGD2A or HACD2 or HACD1 or HACD4. PMID 10970790.
- H+ + NADPH + trans,cis-2,9-eicosadienoyl-CoA => 9-eicosenoyl-CoA + NADP+ in the cytosol. Very-Long-Chain Enoyl Coenzyme A Reductase (EC 1.3.1.93), encoded by TECRL. PMID 10970790.
- 9-eicosenoyl-CoA + H+ + malonyl-CoA => 3-oxo-11cis-docosenoyl-CoA + CO2 + CoA in the cytosol. Very-Long-Chain 3-Oxoacyl Coenzyme A Synthase (EC 2.3.1.199), encoded by ELOVL4 or ELOVL3 or ELOVL7 or ELOVL2 or ELOVL6. PMID 10970790.
- 3-oxo-11cis-docosenoyl-CoA + H+ + NADPH => 3(S)-hydroxy-11-cis-docosenoyl-CoA + NADP+ in the cytosol. Very-Long-Chain 3-Oxoacyl Coenzyme A Reductase (EC 1.1.1.330), encoded by HSD17B12. PMID 10970790.
- 3(S)-hydroxy-11-cis-docosenoyl-CoA => H2O + trans,cis-2,11-docosadienoyl-CoA in the cytosol. Very-Long-Chain (3R)-3-Hydroxyacyl Coenzyme A Dehydratase (EC 4.2.1.134), encoded by HACD3 or HIGD2A or HACD2 or HACD1 or HACD4. PMID 10970790.
- H+ + NADPH + trans,cis-2,11-docosadienoyl-CoA => (11Z)-docosenoyl-CoA + NADP+ in the cytosol. Very-Long-Chain Enoyl Coenzyme A Reductase (EC 1.3.1.93), encoded by TECRL. PMID 10970790.
- (6Z,9Z)-octadecadienoyl-CoA + H+ + malonyl-CoA => 3-oxo-eicosadienoyl-CoA + CO2 + CoA in the cytosol. Very-Long-Chain 3-Oxoacyl Coenzyme A Synthase (EC 2.3.1.199), encoded by ELOVL4 or ELOVL3 or ELOVL7 or ELOVL2 or ELOVL6. PMID 10970790.
- 3-oxo-eicosadienoyl-CoA + H+ + NADPH => 3(S)-hydroxy-3-oxo-eicosadienoyl-CoA + NADP+ in the cytosol. Very-Long-Chain 3-Oxoacyl Coenzyme A Reductase (EC 1.1.1.330), encoded by HSD17B12. PMID 10970790.
- 3(S)-hydroxy-3-oxo-eicosadienoyl-CoA => H2O + trans,cis-2,8,11-eicosatrienoyl-CoA in the cytosol. Very-Long-Chain (3R)-3-Hydroxyacyl Coenzyme A Dehydratase (EC 4.2.1.134), encoded by HACD3 or HIGD2A or HACD2 or HACD1 or HACD4. PMID 10970790.
- H+ + NADPH + trans,cis-2,8,11-eicosatrienoyl-CoA => (8Z,11Z)-eicosadienoyl-CoA + NADP+ in the cytosol. Very-Long-Chain Enoyl Coenzyme A Reductase (EC 1.3.1.93), encoded by TECRL. PMID 10970790.

Genes: ELOVL4, ELOVL3, ELOVL7, ELOVL2, ELOVL6, HSD17B12, HACD3, HIGD2A, HACD2, HACD1, HACD4, TECRL